Organism: Pan troglodytes

Receptors in cell-cell communication lists:
- ITGB5: listed by ConnectomeDB2025; inferred from the human pair; PMID 12358597

Ligand: LTBP3